Glutathione biosynthesis in Rhizobacter koreensis

Class: Sulfur metabolism. Proteins placed by automatic annotation (unreviewed entries).

Sub-pathway: glutathione from L-cysteine and L-glutamate
Step 1 of 2: glutamate--cysteine ligase (EC 6.3.2.2). Genes: gshA (HQN59_14160, A0A7Y6TXB8)
  L-cysteine + L-glutamate + ATP = gamma-L-glutamyl-L-cysteine + ADP + phosphate + H(+) [RHEA:13285]
Step 2 of 2: glutathione synthase (EC 6.3.2.3). Genes: gshB (HQN59_00250, A0A7Y6NJE0)
  gamma-L-glutamyl-L-cysteine + glycine + ATP = glutathione + ADP + phosphate + H(+) [RHEA:13557]
